MapMan bin: Protein biosynthesis > ribosome biogenesis > large ribosomal subunit (LSU) > LSU processome > pre-60S ribosomal subunit nuclear assembly
Species: Brachypodium distachyon
Database: MapMan bin assignment (PLAZA 5.0)
Identifier: 17.1.2.2.1
Parent bin: Protein biosynthesis > ribosome biogenesis > large ribosomal subunit (LSU) > LSU processome
Child terms with annotated genes: Protein biosynthesis > ribosome biogenesis > large ribosomal subunit (LSU) > LSU processome > pre-60S ribosomal subunit nuclear assembly > assembly factor (SSF1) (1); Protein biosynthesis > ribosome biogenesis > large ribosomal subunit (LSU) > LSU processome > pre-60S ribosomal subunit nuclear assembly > PES-BOP1-WDR12 (PeBoW) complex (4); Protein biosynthesis > ribosome biogenesis > large ribosomal subunit (LSU) > LSU processome > pre-60S ribosomal subunit nuclear assembly > ARPF2-ARRS1 assembly complex (3); Protein biosynthesis > ribosome biogenesis > large ribosomal subunit (LSU) > LSU processome > pre-60S ribosomal subunit nuclear assembly > assembly factor (NLE) (1); Protein biosynthesis > ribosome biogenesis > large ribosomal subunit (LSU) > LSU processome > pre-60S ribosomal subunit nuclear assembly > assembly factor (RID3) (2); Protein biosynthesis > ribosome biogenesis > large ribosomal subunit (LSU) > LSU processome > pre-60S ribosomal subunit nuclear assembly > regulatory GTPase (NOG1) (1); Protein biosynthesis > ribosome biogenesis > large ribosomal subunit (LSU) > LSU processome > pre-60S ribosomal subunit nuclear assembly > regulatory GTPase (NUG2) (1); Protein biosynthesis > ribosome biogenesis > large ribosomal subunit (LSU) > LSU processome > pre-60S ribosomal subunit nuclear assembly > assembly factor (NOP4) (1); Protein biosynthesis > ribosome biogenesis > large ribosomal subunit (LSU) > LSU processome > pre-60S ribosomal subunit nuclear assembly > assembly factor (NSA1) (1); Protein biosynthesis > ribosome biogenesis > large ribosomal subunit (LSU) > LSU processome > pre-60S ribosomal subunit nuclear assembly > assembly factor (RPF1) (1); Protein biosynthesis > ribosome biogenesis > large ribosomal subunit (LSU) > LSU processome > pre-60S ribosomal subunit nuclear assembly > assembly factor (EBP2) (1); Protein biosynthesis > ribosome biogenesis > large ribosomal subunit (LSU) > LSU processome > pre-60S ribosomal subunit nuclear assembly > assembly factor (NOP16) (1); Protein biosynthesis > ribosome biogenesis > large ribosomal subunit (LSU) > LSU processome > pre-60S ribosomal subunit nuclear assembly > assembly factor (NOP15) (1); Protein biosynthesis > ribosome biogenesis > large ribosomal subunit (LSU) > LSU processome > pre-60S ribosomal subunit nuclear assembly > assembly factor (SMO4) (1); Protein biosynthesis > ribosome biogenesis > large ribosomal subunit (LSU) > LSU processome > pre-60S ribosomal subunit nuclear assembly > regulatory GTPase (NUG1/NSN1) (2)

Protein biosynthesis > ribosome biogenesis > large ribosomal subunit (LSU) > LSU processome > pre-60S ribosomal subunit nuclear assembly > assembly factor (SSF1) (1):
LOC100844203

Protein biosynthesis > ribosome biogenesis > large ribosomal subunit (LSU) > LSU processome > pre-60S ribosomal subunit nuclear assembly > PES-BOP1-WDR12 (PeBoW) complex (4):
- LOC100822652 (ribosome biogenesis protein BOP1 homolog)
- LOC100832516 (pescadillo homolog)
- LOC100839231 (ribosome biogenesis protein BOP1 homolog)
- LOC100842829 (ribosome biogenesis protein WDR12 homolog)

Protein biosynthesis > ribosome biogenesis > large ribosomal subunit (LSU) > LSU processome > pre-60S ribosomal subunit nuclear assembly > ARPF2-ARRS1 assembly complex (3):
- LOC100832812 (ribosome production factor 2 homolog)
- LOC100830935 (ribosome biogenesis regulatory protein homolog)
- LOC100843754 (ribosome production factor 2 homolog)

Protein biosynthesis > ribosome biogenesis > large ribosomal subunit (LSU) > LSU processome > pre-60S ribosomal subunit nuclear assembly > assembly factor (NLE) (1):
- LOC100838384 (notchless protein homolog)

Protein biosynthesis > ribosome biogenesis > large ribosomal subunit (LSU) > LSU processome > pre-60S ribosomal subunit nuclear assembly > assembly factor (RID3) (2):
- LOC100843279 (protein ROOT INITIATION DEFECTIVE 3)
- Bradi1g47490

Protein biosynthesis > ribosome biogenesis > large ribosomal subunit (LSU) > LSU processome > pre-60S ribosomal subunit nuclear assembly > regulatory GTPase (NOG1) (1):
LOC100839587

Protein biosynthesis > ribosome biogenesis > large ribosomal subunit (LSU) > LSU processome > pre-60S ribosomal subunit nuclear assembly > regulatory GTPase (NUG2) (1):
LOC100838821

Protein biosynthesis > ribosome biogenesis > large ribosomal subunit (LSU) > LSU processome > pre-60S ribosomal subunit nuclear assembly > assembly factor (NOP4) (1):
LOC100829322

Protein biosynthesis > ribosome biogenesis > large ribosomal subunit (LSU) > LSU processome > pre-60S ribosomal subunit nuclear assembly > assembly factor (NSA1) (1):
LOC100831318

Protein biosynthesis > ribosome biogenesis > large ribosomal subunit (LSU) > LSU processome > pre-60S ribosomal subunit nuclear assembly > assembly factor (RPF1) (1):
LOC100833727

Protein biosynthesis > ribosome biogenesis > large ribosomal subunit (LSU) > LSU processome > pre-60S ribosomal subunit nuclear assembly > assembly factor (EBP2) (1):
- LOC100843947 (probable rRNA-processing protein EBP2 homolog)

Protein biosynthesis > ribosome biogenesis > large ribosomal subunit (LSU) > LSU processome > pre-60S ribosomal subunit nuclear assembly > assembly factor (NOP16) (1):
LOC100830205

Protein biosynthesis > ribosome biogenesis > large ribosomal subunit (LSU) > LSU processome > pre-60S ribosomal subunit nuclear assembly > assembly factor (NOP15) (1):
LOC100838203

Protein biosynthesis > ribosome biogenesis > large ribosomal subunit (LSU) > LSU processome > pre-60S ribosomal subunit nuclear assembly > assembly factor (SMO4) (1):
- LOC100834313 (ribosome biogenesis protein NOP53)

Protein biosynthesis > ribosome biogenesis > large ribosomal subunit (LSU) > LSU processome > pre-60S ribosomal subunit nuclear assembly > regulatory GTPase (NUG1/NSN1) (2):
- LOC100844442 (guanine nucleotide-binding protein-like NSN1)
- LOC100833212 (guanine nucleotide-binding protein-like NSN1)
